MapMan bin: Cellular respiration > glycolysis > cytosolic glycolysis > pyruvate kinase
Species: Solanum lycopersicum
Database: MapMan bin assignment (PLAZA 5.0)
Identifier: 2.1.1.8
Parent bin: Cellular respiration > glycolysis > cytosolic glycolysis

Genes assigned to this bin (2):
- LOC101250010 (pyruvate kinase, cytosolic isozyme)
- LOC101265671 (pyruvate kinase, cytosolic isozyme)
